LPS core biosynthesis in Duganella fentianensis

Class: Bacterial outer membrane biogenesis. Proteins placed by automatic annotation (unreviewed entries).

Member: lipid IVA 3-deoxy-D-manno-octulosonic acid transferase (EC 2.4.99.12). Genes: GTP23_02145 (A0A845HZG1)
  lipid IVA (E. coli) + CMP-3-deoxy-beta-D-manno-octulosonate = alpha-Kdo-(2->6)-lipid IVA (E. coli) + CMP + H(+) [RHEA:28066]
